Peptidyl-diphthamide biosynthesis in Culex quinquefasciatus

Class: Protein modification. Proteins placed by automatic annotation (unreviewed entries).

Member: diphthine--ammonia ligase (EC 6.3.1.14). Genes: 6040510 (B0WMG2)
  diphthine-[translation elongation factor 2] + NH4(+) + ATP = diphthamide-[translation elongation factor 2] + AMP + diphosphate + H(+) [RHEA:19753]
Member: 2-(3-amino-3-carboxypropyl)histidine synthase (EC 2.5.1.108). Genes: 6040039 (B0WLD0)
  L-histidyl-[translation elongation factor 2] + S-adenosyl-L-methionine = 2-[(3S)-amino-3-carboxypropyl]-L-histidyl-[translation elongation factor 2] + S-methyl-5'-thioadenosine + H(+) [RHEA:36783]
Member: diphthine methyl ester synthase (EC 2.1.1.314). Genes: 6040915 (B0WNF9)
  2-[(3S)-amino-3-carboxypropyl]-L-histidyl-[translation elongation factor 2] + 4 S-adenosyl-L-methionine = diphthine methyl ester-[translation elongation factor 2] + 4 S-adenosyl-L-homocysteine + 3 H(+) [RHEA:42652]
Other members. Genes: 6046379 (B0X1S1)
